# Grhl3
Organism: Rattus norvegicus (translated from human by orthology)
Modification: phosphorylation
Evidence: text mining, prediction, high-throughput screens or automatic expansion of pathway diagrams; not curated as such by hand; the effect may be indirect

Proteins and sites reported downstream:
1. Nos3: Ser1176 [REACH; PMID 33799664]